L-asparagine biosynthesis in Loxodonta africana

Class: Amino-acid biosynthesis. Proteins placed by automatic annotation (unreviewed entries).

Sub-pathway: L-asparagine from L-aspartate (L-Gln route)
Step 1 of 1: asparagine synthase (glutamine-hydrolyzing) (EC 6.3.5.4). Genes: ASNS (G3SMK7)
  L-aspartate + L-glutamine + ATP + H2O = L-asparagine + L-glutamate + AMP + diphosphate + H(+) [RHEA:12228]
